O-Antigen nucleotide sugar biosynthesis - Desulfurispirillum indicum
KEGG pathway din00541
Organism: Desulfurispirillum indicum (Prokaryotes > Bacteria > Chrysiogenota > Desulfurispirillum)
Derived from the reference map by orthology, which does not show that the pathway is active here.
Only part of this genome's gene assignments is listed here.
Class: Metabolism > Glycan biosynthesis and metabolism

## dTDP-L-Rha biosynthesis, Glc-1P => dTDP-L-Rha (module M00793, complete in this genome)
1) D-Glucose 1-phosphate => dTDP-glucose. dTTP + D-Glucose 1-phosphate <=> Diphosphate + dTDP-glucose (R02328, EC 2.7.7.24). Catalysed by glucose-1-phosphate thymidylyltransferase: Selin_2466.
2) dTDP-glucose => dTDP-4-oxo-6-deoxy-D-glucose. dTDP-glucose <=> dTDP-4-oxo-6-deoxy-D-glucose + H2O (R06513, EC 4.2.1.46). Catalysed by dTDP-glucose 4,6-dehydratase: Selin_2463.
3) dTDP-4-oxo-6-deoxy-D-glucose => dTDP-4-dehydro-beta-L-rhamnose. Reaction R06514.
4) dTDP-4-dehydro-beta-L-rhamnose => dTDP-L-rhamnose. Reaction R02777.

## GDP-D-Rha4N biosynthesis, Fru-6P => GDP-D-Rha4N (module M01006, partly present)
1) D-Fructose 6-phosphate => D-Mannose 6-phosphate. Reaction R00772.
2) D-Mannose 6-phosphate <=> D-Mannose 1-phosphate (R01818, EC 5.4.2.8). Catalysed by mannose-1-phosphate guanylyltransferase / phosphomannomutase: Selin_0187.
3) D-Mannose 1-phosphate <=> GDP-mannose. GTP + D-Mannose 1-phosphate <=> Diphosphate + GDP-mannose (R00885, EC 2.7.7.13). Catalysed by mannose-1-phosphate guanylyltransferase: Selin_0208, Selin_2467; mannose-1-phosphate guanylyltransferase / phosphomannomutase: Selin_0187.
4) GDP-mannose => GDP-4-dehydro-6-deoxy-D-mannose. GDP-mannose <=> GDP-4-dehydro-6-deoxy-D-mannose + H2O (R00888, EC 4.2.1.47). Catalysed by GDPmannose 4,6-dehydratase: Selin_0210.
5) GDP-4-dehydro-6-deoxy-D-mannose => GDP-4-amino-4,6-dideoxy-alpha-D-mannose. GDP-4-amino-4,6-dideoxy-alpha-D-mannose + 2-Oxoglutarate <=> GDP-4-dehydro-6-deoxy-D-mannose + L-Glutamate (R10460, EC 2.6.1.102). Catalysed by perosamine synthetase: Selin_2473.

## UDP-GalNAcA biosynthesis, UDP-GlcNAc => UDP-GalNAcA (module M01036, partly present)
1) UDP-N-acetyl-alpha-D-glucosamine => UDP-N-acetyl-2-amino-2-deoxy-D-glucuronate. Reaction R00421.
2) UDP-N-acetyl-2-amino-2-deoxy-D-glucuronate <=> UDP-N-acetyl-D-galactosaminuronic acid (R08706, EC 5.1.3.45). Catalysed by UDP-N-acetylglucosamine/UDP-N-acetyl-alpha-D-glucosaminouronate 4-epimerase: Selin_2274.
3) From the substrate of step 1: UDP-N-acetyl-alpha-D-glucosamine <=> UDP-N-acetyl-D-galactosamine (R00418, EC 5.1.3.7). Catalysed by UDP-N-acetylglucosamine/UDP-N-acetyl-alpha-D-glucosaminouronate 4-epimerase: Selin_2274.
4) UDP-N-acetyl-D-galactosamine => UDP-N-acetyl-D-galactosaminuronic acid. Reaction R06894.

## Further reactions
  ADP-D-glycero-beta-D-manno-heptose <=> ADP-L-glycero-beta-D-manno-heptose (R05176, EC 5.1.3.20). Catalysed by ADP-L-glycero-D-manno-heptose 6-epimerase: Selin_1770.
  UDP-2-acetamido-2-deoxy-alpha-D-ribo-hex-3-uluronate => UDP-2-acetamido-3-amino-2,3-dideoxy-alpha-D-glucuronate. UDP-2-acetamido-2-deoxy-alpha-D-ribo-hex-3-uluronate + L-Glutamate <=> UDP-2-acetamido-3-amino-2,3-dideoxy-alpha-D-glucuronate + 2-Oxoglutarate (R10141, EC 2.6.1.98). Catalysed by UDP-2-acetamido-2-deoxy-ribo-hexuluronate aminotransferase: Selin_0715.
  N-Acetyl-alpha-D-glucosamine 1-phosphate => UDP-N-acetyl-alpha-D-glucosamine. UTP + N-Acetyl-alpha-D-glucosamine 1-phosphate <=> Diphosphate + UDP-N-acetyl-alpha-D-glucosamine (R00416, EC 2.7.7.23). Catalysed by bifunctional UDP-N-acetylglucosamine pyrophosphorylase / glucosamine-1-phosphate N-acetyltransferase: Selin_0717.

## Modules complete in this genome
  ADP-LDmanHep biosynthesis, sedoheptulose-7P => ADP-LDmanHep (M00064)
  dTDP-L-Rha biosynthesis, Glc-1P => dTDP-L-Rha (M00793)
  GDP-6-deoxy-Tal biosynthesis, GDP-Man => GDP-6-deoxy-Tal (M01019)
